Pentose phosphate pathway in Paenimyroides ummariense

Class: Carbohydrate degradation. Proteins placed by automatic annotation (unreviewed entries).

Sub-pathway: D-glyceraldehyde 3-phosphate and beta-D-fructose 6-phosphate from D-ribose 5-phosphate and D-xylulose 5-phosphate (non-oxidative stage)
Step 2 of 3: transaldolase (EC 2.2.1.2). Genes: tal (SAMN05421741_13520, A0A1I5G3Z4)
  D-sedoheptulose 7-phosphate + D-glyceraldehyde 3-phosphate = D-erythrose 4-phosphate + beta-D-fructose 6-phosphate [RHEA:17053]
